Organism: Chenopodium quinoa
Source: MapMan bin assignment (MapMan store resource 546)

Genes assigned to this bin (2):
- aur62027342-ra
- aur62042514-ra

MapMan bin: Chromatin organisation > DNA methylation > RNA-directed DNA methylation (RdDM) pathway > RNA polymerase-V auxiliary factor (KTF1/SPT5L)
Identifier: 12.5.1.4
Parent bin: Chromatin organisation > DNA methylation > RNA-directed DNA methylation (RdDM) pathway
